Organism: Kibdelosporangium aridum. Proteins placed by automatic annotation (unreviewed entries).

Sub-pathway: UMP from uracil
Step 1 of 1: uracil phosphoribosyltransferase (EC 2.4.2.9). Genes: SAMN05661093_02364 (A0A1Y5XCV1)
  UMP + diphosphate = 5-phospho-alpha-D-ribose 1-diphosphate + uracil [RHEA:13017]

Pathway: UMP biosynthesis via salvage pathway (pyrimidine metabolism) in Kibdelosporangium aridum.
